MapMan bin: Solute transport > primary active transport > V-type ATPase complex > peripheral V1 subcomplex > subunit A
Species: Eucalyptus grandis
Database: MapMan bin assignment (PLAZA 5.0)
Identifier: 24.1.1.2.1
Parent bin: Solute transport > primary active transport > V-type ATPase complex > peripheral V1 subcomplex

Genes assigned to this bin (2):
- LOC104450698 (V-type proton ATPase catalytic subunit A)
- LOC104423273 (V-type proton ATPase catalytic subunit A)
